A KEGG organism pathway
Organism: Thermoproteus uzoniensis (Prokaryotes > Archaea > Thermoproteota > Thermoproteus)
Genes are placed on KEGG's reference pathway by orthology. The organism may not use every step.

## Reactions
- L-Leucine <=> 4-Methyl-2-oxopentanoate. L-Leucine + 2-Oxoglutarate <=> 4-Methyl-2-oxopentanoate + L-Glutamate (R01090, EC 2.6.1.42). Catalysed by branched-chain amino acid aminotransferase: TUZN_1299.
- Enzyme N6-(dihydrolipoyl)lysine => Enzyme N6-(lipoyl)lysine. Enzyme N6-(dihydrolipoyl)lysine + NAD+ <=> Enzyme N6-(lipoyl)lysine + NADH + H+ (R07618, EC 1.8.1.4). Catalysed by dihydrolipoyl dehydrogenase: TUZN_0270, TUZN_1030.
- 3-Methylbutanoyl-CoA => 3-Methylcrotonyl-CoA. 3-Methylbutanoyl-CoA + FAD <=> 3-Methylcrotonyl-CoA + FADH2 (R04095, EC 1.3.8.7). Catalysed by acyl-CoA dehydrogenase: TUZN_0939.
- (S)-2-Methylbutanoyl-CoA => 2-Methylbut-2-enoyl-CoA. (S)-2-Methylbutanoyl-CoA + Acceptor <=> 2-Methylbut-2-enoyl-CoA + Reduced acceptor (R03172, EC 1.3.8.7). Catalysed by acyl-CoA dehydrogenase: TUZN_0939.
- 2-Methylacetoacetyl-CoA => Propanoyl-CoA + Acetyl-CoA. Propanoyl-CoA + Acetyl-CoA <=> CoA + 2-Methylacetoacetyl-CoA (R00927, EC 2.3.1.16). Catalysed by acetyl-CoA acyltransferase: TUZN_0689.
- Acetyl-CoA <=> Acetoacetyl-CoA. 2 Acetyl-CoA <=> CoA + Acetoacetyl-CoA (R00238, EC 2.3.1.16, 2.3.1.9). Catalysed by acetyl-CoA C-acetyltransferase: TUZN_0209, TUZN_0210, TUZN_0403, TUZN_0941, TUZN_1175, TUZN_0696; acetyl-CoA acyltransferase: TUZN_0689.
- Acetyl-CoA + Acetoacetyl-CoA => (S)-3-Hydroxy-3-methylglutaryl-CoA. (S)-3-Hydroxy-3-methylglutaryl-CoA + CoA <=> Acetyl-CoA + H2O + Acetoacetyl-CoA (R01978, EC 2.3.3.10). Catalysed by hydroxymethylglutaryl-CoA synthase: TUZN_1173.
- 2-Methylpropanoyl-CoA => 2-Methylprop-2-enoyl-CoA. 2-Methylpropanoyl-CoA + Acceptor <=> 2-Methylprop-2-enoyl-CoA + Reduced acceptor (R02661, EC 1.3.8.7). Catalysed by acyl-CoA dehydrogenase: TUZN_0939.
- (S)-3-Hydroxyisobutyrate <=> (S)-Methylmalonate semialdehyde. (S)-3-Hydroxyisobutyrate + NAD+ <=> (S)-Methylmalonate semialdehyde + NADH + H+ (R05066, EC 1.1.1.31). Catalysed by 3-hydroxyisobutyrate dehydrogenase: TUZN_0859, TUZN_0668.
- L-Valine <=> 3-Methyl-2-oxobutanoic acid. L-Valine + 2-Oxoglutarate <=> 3-Methyl-2-oxobutanoic acid + L-Glutamate (R01214, EC 2.6.1.42). Catalysed by branched-chain amino acid aminotransferase: TUZN_1299.
- L-Isoleucine <=> (S)-3-Methyl-2-oxopentanoic acid. L-Isoleucine + 2-Oxoglutarate <=> (S)-3-Methyl-2-oxopentanoic acid + L-Glutamate (R02199, EC 2.6.1.42). Catalysed by branched-chain amino acid aminotransferase: TUZN_1299.

The pathway described above: Valine, leucine and isoleucine degradation - Thermoproteus uzoniensis
KEGG pathway tuz00280
Class: Metabolism > Amino acid metabolism
